MapMan bin: misc > aminotransferases
Species: Eucalyptus grandis
Database: MapMan bin assignment (MapMan 3, Phytozome 201)
Identifier: 26.26
Parent bin: misc
Child terms with annotated genes: misc > aminotransferases > aminotransferase class IV family protein (2)

misc > aminotransferases > aminotransferase class IV family protein (2):
EUGRSUZ_B02001, LOC104437761
